Organism: Kitasatospora aureofaciens. Proteins placed by automatic annotation (unreviewed entries).

Member: 3-hydroxyacyl-CoA dehydrogenase (EC 1.1.1.35). Genes: HS99_0015355 (A0A1E7MW37), HS99_0007770 (A0A1E7N4Z7)
  a (3S)-3-hydroxyacyl-CoA + NAD(+) = a 3-oxoacyl-CoA + NADH + H(+) [RHEA:22432]

Pathway: fatty acid beta-oxidation (lipid metabolism) in Kitasatospora aureofaciens.
